Pathway: Glycerophospholipid metabolism - Candidatus Methanogranum gryphiswaldense
KEGG pathway meuz00564
Organism: Candidatus Methanogranum gryphiswaldense (Prokaryotes > Archaea > Thermoplasmatota > Methanogranum)
Genes are placed on KEGG's reference pathway by orthology. The organism may not use every step.
Class: Metabolism > Lipid metabolism

Reactions
* Glycerone phosphate => sn-Glycerol 1-phosphate. sn-Glycerol 1-phosphate + NAD+ <=> Glycerone phosphate + NADH + H+ (R05679, EC 1.1.1.261). Catalysed by glycerol-1-phosphate dehydrogenase [NAD(P)+]: KRP56_05175.
* sn-Glycerol 1-phosphate => 3-(O-Geranylgeranyl)-sn-glycerol 1-phosphate. Geranylgeranyl diphosphate + sn-Glycerol 1-phosphate <=> Diphosphate + 3-(O-Geranylgeranyl)-sn-glycerol 1-phosphate (R04158, EC 2.5.1.41). Catalysed by phosphoglycerol geranylgeranyltransferase: KRP56_01365.
* 3-(O-Geranylgeranyl)-sn-glycerol 1-phosphate => 2,3-Bis-(O-geranylgeranyl)-sn-glycerol 1-phosphate. Geranylgeranyl diphosphate + 3-(O-Geranylgeranyl)-sn-glycerol 1-phosphate <=> Diphosphate + 2,3-Bis-(O-geranylgeranyl)-sn-glycerol 1-phosphate (R04520, EC 2.5.1.42). Catalysed by geranylgeranylglycerol-phosphate geranylgeranyltransferase: KRP56_01370.
* 2,3-Bis-(O-geranylgeranyl)-sn-glycerol 1-phosphate => CDP-2,3-bis-(O-geranylgeranyl)-sn-glycerol. CTP + 2,3-Bis-(O-geranylgeranyl)-sn-glycerol 1-phosphate <=> Diphosphate + CDP-2,3-bis-(O-geranylgeranyl)-sn-glycerol (R08966, EC 2.7.7.67). Catalysed by CDP-2,3-bis-(O-geranylgeranyl)-sn-glycerol synthase: KRP56_01170.
* 2,3-Bis-(O-geranylgeranyl)-sn-glycerol 1-phosphate => 2,3-Bis-(O-phytanyl)-sn-glycerol 1-phosphate. 2,3-Bis-(O-phytanyl)-sn-glycerol 1-phosphate + 8 NAD+ <=> 2,3-Bis-(O-geranylgeranyl)-sn-glycerol 1-phosphate + 8 NADH + 8 H+ (R10325, EC 1.3.1.101). Catalysed by digeranylgeranylglycerophospholipid reductase: KRP56_01915.
* 2,3-Bis-(O-geranylgeranyl)-sn-glycerol 1-phosphate => 2,3-Bis-(O-phytanyl)-sn-glycerol 1-phosphate. 2,3-Bis-(O-phytanyl)-sn-glycerol 1-phosphate + 8 NADP+ <=> 2,3-Bis-(O-geranylgeranyl)-sn-glycerol 1-phosphate + 8 NADPH + 8 H+ (R10326, EC 1.3.1.101). Catalysed by digeranylgeranylglycerophospholipid reductase: KRP56_01915.
* 2,3-Bis-(O-geranylgeranyl)-sn-glycerol 1-phosphate => 2,3-Bis-(O-phytanyl)-sn-glycerol 1-phosphate. 2,3-Bis-(O-phytanyl)-sn-glycerol 1-phosphate + Acceptor <=> 2,3-Bis-(O-geranylgeranyl)-sn-glycerol 1-phosphate + Reduced acceptor (R10331, EC 1.3.7.11). Catalysed by digeranylgeranylglycerophospholipid reductase: KRP56_01915.
* Glycerone phosphate => sn-Glycerol 1-phosphate. sn-Glycerol 1-phosphate + NADP+ <=> Glycerone phosphate + NADPH + H+ (R05680, EC 1.1.1.261). Catalysed by glycerol-1-phosphate dehydrogenase [NAD(P)+]: KRP56_05175.
* Phosphatidylglycerol => Cardiolipin. 2 Phosphatidylglycerol <=> Cardiolipin + Glycerol (R07390, EC 2.7.8.-). Catalysed by cardiolipin synthase A/B: cls (KRP56_01415), cls (KRP56_04430).
